Oxidoreductases: acting on iron-sulfur proteins as donors (EC 1.18) in the metabolic network rhea_CHLRE of Chlamydomonas reinhardtii (Chlamydomonas smithii)

- 2 oxidized [2Fe-2S]-[ferredoxin] + NADPH <=> 2 reduced [2Fe-2S]-[ferredoxin] + NADP(+) [generic compartment 1]. Genes: FENR_CHLRE. EC 1.18.1.2
